NAD(+) biosynthesis in Rhodoplanes roseus

Class: Cofactor biosynthesis. Proteins placed by automatic annotation (unreviewed entries).

Sub-pathway: iminoaspartate from L-aspartate (dehydrogenase route)
Step 1 of 1: aspartate dehydrogenase (EC 1.4.1.21). Genes: nadX (CH341_22610, A0A327KSM1), nadX (CH341_12395, A0A327KYA7)
  L-aspartate + NADP(+) + H2O = oxaloacetate + NH4(+) + NADPH + H(+) [RHEA:11784]
  L-aspartate + NAD(+) + H2O = oxaloacetate + NH4(+) + NADH + H(+) [RHEA:11788]

Sub-pathway: nicotinate D-ribonucleotide from nicotinate
Step 1 of 1: nicotinate phosphoribosyltransferase (EC 6.3.4.21). Genes: CH341_14050 (A0A327L1Y4)
  5-phospho-alpha-D-ribose 1-diphosphate + nicotinate + ATP + H2O = nicotinate beta-D-ribonucleotide + ADP + phosphate + diphosphate [RHEA:36163]

Sub-pathway: nicotinate D-ribonucleotide from quinolinate
Step 1 of 1: nicotinate-nucleotide diphosphorylase (carboxylating) (EC 2.4.2.19). Genes: nadC (CH341_17870, A0A327KV20)
  nicotinate beta-D-ribonucleotide + CO2 + diphosphate = quinolinate + 5-phospho-alpha-D-ribose 1-diphosphate + 2 H(+) [RHEA:12733]

Sub-pathway: deamido-NAD(+) from nicotinate D-ribonucleotide
Step 1 of 1: nicotinate-nucleotide adenylyltransferase (EC 2.7.7.18). Genes: nadD (CH341_05995, A0A327L3P9)
  nicotinate beta-D-ribonucleotide + ATP + H(+) = deamido-NAD(+) + diphosphate [RHEA:22860]

Sub-pathway: NAD(+) from deamido-NAD(+) (L-Gln route)
Step 1 of 1: NAD(+) synthase (glutamine-hydrolyzing) (EC 6.3.5.1). Genes: nadE (CH341_11485, A0A327L3C6)
  deamido-NAD(+) + L-glutamine + ATP + H2O = L-glutamate + AMP + diphosphate + NAD(+) + H(+) [RHEA:24384]

Sub-pathway: NAD(+) from deamido-NAD(+) (ammonia route)
Step 1 of 1: NAD(+) synthase (EC 6.3.1.5). Genes: nadE (CH341_09895, A0A327L482)
  deamido-NAD(+) + NH4(+) + ATP = AMP + diphosphate + NAD(+) + H(+) [RHEA:21188]
